Protein homeostasis > proteolysis > serine-type peptidase activities > chloroplast Clp-type protease complex > non-proteolytic core component ClpR
Sequoiadendron giganteum, MapMan bin assignment (PLAZA 5.0)

Identifier: 19.4.2.9.2
Parent bin: Protein homeostasis > proteolysis > serine-type peptidase activities > chloroplast Clp-type protease complex

Genes assigned to this bin (2):
- SEGI_07701
- SEGI_40463
